Organism: Zoysia pacifica
Source: PlantRegMap (part 12 of 13)

Genes with the motif in their promoter, continued:
Zpz_sc00458.1.g00050.1.am.mk, Zpz_sc00090.1.g00070.1.am.mk, Zpz_sc01082.1.g00050.1.sm.mk, Zpz_sc01350.1.g00200.1.sm.mkhc, Zpz_sc00459.1.g00150.1.sm.mkhc, Zpz_sc01613.1.g00010.1.am.mk, Zpz_sc02363.1.g00110.1.sm.mk, Zpz_sc01577.1.g00080.1.am.mk, Zpz_sc06916.1.g00010.1.am.mk, Zpz_sc01731.1.g00040.1.am.mk, Zpz_sc00479.1.g00030.1.am.mk, Zpz_sc01518.1.g00120.1.am.mk, Zpz_sc00729.1.g00010.1.sm.mk, Zpz_sc00110.1.g00650.1.sm.mk, Zpz_sc00313.1.g00100.1.sm.mkhc, Zpz_sc02042.1.g00030.1.am.mkhc, Zpz_sc00278.1.g00310.1.am.mkhc, Zpz_sc00591.1.g00150.1.am.mk, Zpz_sc00226.1.g00150.1.am.mk, Zpz_sc01983.1.g00050.1.sm.mk, Zpz_sc00160.1.g00300.1.am.mk, Zpz_sc00080.1.g00190.1.sm.mk, Zpz_sc01160.1.g00050.1.am.mkhc, Zpz_sc00008.1.g01300.1.am.mk, Zpz_sc00688.1.g00130.1.sm.mkhc,
Zpz_sc01060.1.g00020.1.am.mkhc, Zpz_sc02072.1.g00100.1.sm.mkhc, Zpz_sc01246.1.g00040.1.am.mk, Zpz_sc01274.1.g00070.1.am.mk, Zpz_sc04005.1.g00010.1.am.mk, Zpz_sc00680.1.g00090.1.sm.mkhc, Zpz_sc04348.1.g00020.1.am.mk, Zpz_sc01034.1.g00100.1.am.mkhc, Zpz_sc01331.1.g00290.1.am.mk, Zpz_sc02512.1.g00050.1.sm.mk, Zpz_sc00241.1.g00310.1.am.mk, Zpz_sc01990.1.g00050.1.sm.mkhc, Zpz_sc03282.1.g00070.1.sm.mkhc, Zpz_sc00533.1.g00140.1.sm.mkhc, Zpz_sc01352.1.g00230.1.am.mk, Zpz_sc03467.1.g00010.1.sm.mk, Zpz_sc00801.1.g00050.1.am.mk, Zpz_sc01842.1.g00100.1.am.mk, Zpz_sc02725.1.g00010.1.am.mk, Zpz_sc02726.1.g00040.1.am.mk, Zpz_sc00309.1.g00130.1.am.mk, Zpz_sc02608.1.g00060.1.sm.mkhc, Zpz_sc02937.1.g00090.1.sm.mkhc, Zpz_sc02276.1.g00050.1.am.mk, Zpz_sc00141.1.g00150.1.sm.mkhc,
Zpz_sc01499.1.g00010.1.am.mk, Zpz_sc04279.1.g00010.1.am.mk, Zpz_sc01128.1.g00300.1.am.mk, Zpz_sc00627.1.g00360.1.sm.mkhc, Zpz_sc03807.1.g00040.1.am.mk, Zpz_sc01676.1.g00170.1.sm.mk, Zpz_sc01521.1.g00010.1.am.mk, Zpz_sc02763.1.g00100.1.am.mk, Zpz_sc00644.1.g00110.1.sm.mkhc, Zpz_sc04609.1.g00020.1.am.mk, Zpz_sc01778.1.g00090.1.am.mk, Zpz_sc00282.1.g00220.1.sm.mkhc, Zpz_sc00207.1.g00110.1.sm.mkhc, Zpz_sc00242.1.g00110.1.sm.mkhc, Zpz_sc03714.1.g00040.1.am.mk, Zpz_sc00153.1.g00150.1.am.mk, Zpz_sc00438.1.g00320.1.sm.mk, Zpz_sc03293.1.g00010.1.am.mk, Zpz_sc01800.1.g00040.1.sm.mkhc, Zpz_sc00001.1.g02030.1.sm.mk, Zpz_sc04598.1.g00010.1.am.mk, Zpz_sc00406.1.g00340.1.sm.mkhc, Zpz_sc04534.1.g00010.1.am.mk, Zpz_sc01201.1.g00210.1.sm.mk, Zpz_sc00637.1.g00120.1.sm.mk,
Zpz_sc01189.1.g00210.1.am.mk, Zpz_sc01836.1.g00050.1.sm.mk, Zpz_sc07094.1.g00010.1.am.mk, Zpz_sc00591.1.g00100.1.am.mk, Zpz_sc01951.1.g00030.1.sm.mk, Zpz_sc02400.1.g00070.1.am.mk, Zpz_sc00426.1.g00080.1.am.mkhc, Zpz_sc00237.1.g00210.1.am.mk, Zpz_sc00592.1.g00230.1.sm.mk, Zpz_sc02577.1.g00010.1.sm.mk, Zpz_sc01168.1.g00190.1.sm.mk, Zpz_sc00046.1.g00910.1.sm.mkhc, Zpz_sc02752.1.g00100.1.am.mk, Zpz_sc02507.1.g00050.1.am.mk, Zpz_sc02512.1.g00030.1.sm.mkhc, Zpz_sc00315.1.g00410.1.sm.mkhc, Zpz_sc00355.1.g00300.1.am.mk, Zpz_sc00181.1.g00390.1.sm.mkhc, Zpz_sc01334.1.g00150.1.am.mk, Zpz_sc01552.1.g00020.1.sm.mkhc, Zpz_sc02773.1.g00030.1.am.mk, Zpz_sc04896.1.g00010.1.sm.mk, Zpz_sc02581.1.g00110.1.sm.mk, Zpz_sc00195.1.g00130.1.sm.mkhc, Zpz_sc00161.1.g00620.1.am.mk,
Zpz_sc00174.1.g00410.1.sm.mk, Zpz_sc00927.1.g00130.1.am.mk, Zpz_sc03612.1.g00010.1.sm.mkhc, Zpz_sc00592.1.g00040.1.am.mk, Zpz_sc00283.1.g00320.1.am.mk, Zpz_sc06292.1.g00010.1.am.mk, Zpz_sc02227.1.g00040.1.sm.mk, Zpz_sc00109.1.g00370.1.sm.mkhc, Zpz_sc04376.1.g00010.1.sm.mkhc, Zpz_sc00184.1.g00100.1.am.mk, Zpz_sc01367.1.g00060.1.am.mk, Zpz_sc01820.1.g00040.1.am.mk, Zpz_sc01405.1.g00150.1.am.mkhc, Zpz_sc04173.1.g00020.1.sm.mk, Zpz_sc01241.1.g00230.1.am.mk, Zpz_sc03002.1.g00010.1.am.mk, Zpz_sc00988.1.g00040.1.am.mk, Zpz_sc00908.1.g00190.1.sm.mkhc, Zpz_sc00015.1.g00330.1.am.mk, Zpz_sc00657.1.g00050.1.sm.mk, Zpz_sc00003.1.g01240.1.sm.mkhc, Zpz_sc06003.1.g00010.1.am.mk, Zpz_sc03495.1.g00040.1.sm.mkhc, Zpz_sc00640.1.g00070.1.am.mkhc, Zpz_sc01405.1.g00110.1.am.mk,
Zpz_sc03370.1.g00020.1.am.mk, Zpz_sc02465.1.g00020.1.sm.mkhc, Zpz_sc00134.1.g00100.1.am.mkhc, Zpz_sc00073.1.g00390.1.am.mk, Zpz_sc01425.1.g00130.1.am.mk, Zpz_sc00077.1.g00560.1.sm.mkhc, Zpz_sc01381.1.g00200.1.sm.mkhc, Zpz_sc02454.1.g00120.1.am.mk, Zpz_sc01433.1.g00050.1.am.mk, Zpz_sc01207.1.g00170.1.am.mk, Zpz_sc00917.1.g00040.1.sm.mk, Zpz_sc00115.1.g00310.1.sm.mkhc, Zpz_sc02114.1.g00150.1.sm.mk, Zpz_sc04817.1.g00010.1.am.mk, Zpz_sc04796.1.g00040.1.am.mk, Zpz_sc00226.1.g00140.1.sm.mk, Zpz_sc00273.1.g00180.1.sm.mk, Zpz_sc02010.1.g00050.1.sm.mkhc, Zpz_sc05319.1.g00010.1.am.mk, Zpz_sc01141.1.g00150.1.am.mk, Zpz_sc01371.1.g00060.1.am.mk, Zpz_sc01098.1.g00130.1.am.mk, Zpz_sc00019.1.g00260.1.am.mk, Zpz_sc01257.1.g00040.1.sm.mk, Zpz_sc01352.1.g00040.1.sm.mk,
Zpz_sc00261.1.g00470.1.sm.mkhc, Zpz_sc00026.1.g00280.1.am.mk, Zpz_sc00853.1.g00100.1.am.mk, Zpz_sc02068.1.g00020.1.sm.mk, Zpz_sc00636.1.g00040.1.sm.mkhc, Zpz_sc00494.1.g00070.1.am.mk, Zpz_sc02062.1.g00060.1.am.mk, Zpz_sc00372.1.g00240.1.sm.mkhc, Zpz_sc01168.1.g00080.1.am.mk, Zpz_sc00372.1.g00310.1.am.mkhc, Zpz_sc01562.1.g00140.1.am.mk, Zpz_sc02115.1.g00060.1.sm.mk, Zpz_sc00259.1.g00480.1.sm.mkhc, Zpz_sc00337.1.g00280.1.am.mk, Zpz_sc02128.1.g00070.1.am.mk, Zpz_sc00223.1.g00480.1.am.mk, Zpz_sc00097.1.g00600.1.sm.mkhc, Zpz_sc00206.1.g00300.1.sm.mk, Zpz_sc02157.1.g00110.1.sm.mk, Zpz_sc01232.1.g00080.1.am.mk, Zpz_sc00587.1.g00060.1.sm.mk, Zpz_sc00051.1.g00160.1.am.mk, Zpz_sc00161.1.g00060.1.am.mk, Zpz_sc00554.1.g00350.1.am.mk, Zpz_sc01343.1.g00110.1.am.mk,
Zpz_sc00055.1.g00670.1.am.mk, Zpz_sc00102.1.g00170.1.sm.mkhc, Zpz_sc00538.1.g00100.1.am.mk, Zpz_sc00108.1.g00560.1.am.mk, Zpz_sc00436.1.g00160.1.sm.mk, Zpz_sc01746.1.g00080.1.sm.mk, Zpz_sc00608.1.g00010.1.am.mk, Zpz_sc00961.1.g00090.1.am.mk, Zpz_sc00736.1.g00050.1.es.mkhc, Zpz_sc00745.1.g00240.1.sm.mk, Zpz_sc00022.1.g00160.1.sm.mkhc, Zpz_sc03332.1.g00050.1.am.mkhc, Zpz_sc03369.1.g00050.1.sm.mk, Zpz_sc00803.1.g00140.1.sm.mkhc, Zpz_sc02375.1.g00070.1.am.mk, Zpz_sc03958.1.g00030.1.am.mk, Zpz_sc00511.1.g00300.1.sm.mk, Zpz_sc00165.1.g00670.1.am.mk, Zpz_sc00711.1.g00030.1.am.mk, Zpz_sc04145.1.g00010.1.sm.mk, Zpz_sc00104.1.g00650.1.sm.mkhc, Zpz_sc00198.1.g00100.1.sm.mk, Zpz_sc02762.1.g00040.1.am.mk, Zpz_sc01109.1.g00200.1.am.mkhc, Zpz_sc06056.1.g00020.1.am.mk,
Zpz_sc00901.1.g00090.1.am.mk, Zpz_sc02934.1.g00090.1.am.mkhc, Zpz_sc02344.1.g00070.1.am.mkhc, Zpz_sc05997.1.g00020.1.sm.mk, Zpz_sc01609.1.g00110.1.am.mk, Zpz_sc00118.1.g00020.1.am.mk, Zpz_sc01957.1.g00060.1.am.mk, Zpz_sc02561.1.g00050.1.sm.mk, Zpz_sc00315.1.g00460.1.sm.mkhc, Zpz_sc05492.1.g00020.1.am.mk, Zpz_sc01033.1.g00130.1.am.mk, Zpz_sc00316.1.g00210.1.am.mk, Zpz_sc01932.1.g00030.1.sm.mk, Zpz_sc00496.1.g00030.1.sm.mk, Zpz_sc00140.1.g00530.1.sm.mkhc, Zpz_sc00143.1.g00510.1.sm.mk, Zpz_sc05056.1.g00020.1.am.mkhc, Zpz_sc00984.1.g00140.1.es.mkhc, Zpz_sc01515.1.g00080.1.am.mk, Zpz_sc00412.1.g00340.1.sm.mkhc, Zpz_sc00440.1.g00250.1.am.mk, Zpz_sc00510.1.g00050.1.am.mk, Zpz_sc00834.1.g00150.1.sm.mkhc, Zpz_sc00155.1.g00200.1.am.mkhc, Zpz_sc01213.1.g00010.1.am.mk,
Zpz_sc00103.1.g00170.1.am.mk, Zpz_sc00709.1.g00090.1.sm.mkhc, Zpz_sc03387.1.g00040.1.am.mk, Zpz_sc02720.1.g00040.1.am.mk, Zpz_sc01324.1.g00070.1.sm.mkhc, Zpz_sc00811.1.g00290.1.am.mk, Zpz_sc00891.1.g00170.1.sm.mk, Zpz_sc00496.1.g00160.1.sm.mk, Zpz_sc05279.1.g00030.1.am.mk, Zpz_sc00823.1.g00240.1.am.mk, Zpz_sc01338.1.g00020.1.am.mkhc, Zpz_sc01401.1.g00240.1.am.mk, Zpz_sc01185.1.g00130.1.am.mk, Zpz_sc00506.1.g00190.1.am.mk, Zpz_sc00667.1.g00090.1.sm.mk, Zpz_sc00001.1.g02910.1.am.mk, Zpz_sc05872.1.g00010.1.am.mk, Zpz_sc00628.1.g00430.1.sm.mk, Zpz_sc02069.1.g00110.1.am.mk, Zpz_sc00240.1.g00300.1.am.mk, Zpz_sc02322.1.g00060.1.am.mk, Zpz_sc03721.1.g00030.1.am.mk, Zpz_sc00015.1.g00640.1.sm.mkhc, Zpz_sc04575.1.g00030.1.am.mk, Zpz_sc05684.1.g00020.1.sm.mk,
Zpz_sc08405.1.g00010.1.am.mk, Zpz_sc00285.1.g00200.1.sm.mk, Zpz_sc00184.1.g00260.1.am.mk, Zpz_sc02203.1.g00010.1.es.mkhc, Zpz_sc00003.1.g00830.1.sm.mk, Zpz_sc00449.1.g00170.1.am.mk, Zpz_sc01065.1.g00130.1.am.mk, Zpz_sc00857.1.g00160.1.sm.mkhc, Zpz_sc02849.1.g00010.1.sm.mk, Zpz_sc01344.1.g00040.1.am.mk, Zpz_sc00380.1.g00080.1.sm.mk, Zpz_sc03554.1.g00040.1.sm.mk, Zpz_sc00965.1.g00160.1.sm.mkhc, Zpz_sc00800.1.g00020.1.sm.mkhc, Zpz_sc02456.1.g00090.1.am.mkhc, Zpz_sc00401.1.g00160.1.am.mk, Zpz_sc00023.1.g00320.1.am.mk, Zpz_sc01922.1.g00060.1.am.mk, Zpz_sc01268.1.g00050.1.am.mk, Zpz_sc01008.1.g00150.1.am.mk, Zpz_sc00003.1.g01200.1.sm.mkhc, Zpz_sc00039.1.g00340.1.am.mk, Zpz_sc00187.1.g00090.1.sm.mkhc, Zpz_sc00365.1.g00410.1.sm.mk, Zpz_sc01912.1.g00050.1.sm.mkhc,
Zpz_sc01541.1.g00070.1.am.mk, Zpz_sc00491.1.g00330.1.sm.mkhc, Zpz_sc01634.1.g00060.1.am.mk, Zpz_sc02836.1.g00070.1.sm.mk, Zpz_sc01688.1.g00020.1.am.mk, Zpz_sc01372.1.g00060.1.am.mk, Zpz_sc01137.1.g00080.1.am.mk, Zpz_sc00855.1.g00170.1.sm.mkhc, Zpz_sc04995.1.g00010.1.am.mkhc, Zpz_sc00234.1.g00400.1.am.mk, Zpz_sc01607.1.g00160.1.sm.mkhc, Zpz_sc00607.1.g00060.1.am.mk, Zpz_sc03455.1.g00100.1.am.mk, Zpz_sc03370.1.g00030.1.am.mk, Zpz_sc00405.1.g00090.1.am.mk, Zpz_sc03777.1.g00050.1.am.mk, Zpz_sc01411.1.g00020.1.am.mk, Zpz_sc00336.1.g00420.1.sm.mkhc, Zpz_sc05657.1.g00020.1.am.mk, Zpz_sc01683.1.g00080.1.sm.mkhc, Zpz_sc02751.1.g00030.1.sm.mk, Zpz_sc00907.1.g00220.1.sm.mkhc, Zpz_sc00854.1.g00300.1.sm.mk, Zpz_sc00333.1.g00100.1.sm.mk, Zpz_sc00026.1.g00190.1.sm.mk,
Zpz_sc03189.1.g00070.1.am.mk, Zpz_sc03237.1.g00040.1.sm.mkhc, Zpz_sc00160.1.g00120.1.sm.mkhc, Zpz_sc01591.1.g00200.1.am.mk, Zpz_sc00022.1.g00800.1.am.mk, Zpz_sc01232.1.g00020.1.am.mk, Zpz_sc06811.1.g00020.1.am.mk, Zpz_sc00123.1.g00140.1.sm.mk, Zpz_sc02207.1.g00060.1.am.mk, Zpz_sc00620.1.g00110.1.sm.mkhc, Zpz_sc00474.1.g00030.1.sm.mk, Zpz_sc00971.1.g00100.1.am.mk, Zpz_sc04145.1.g00020.1.am.mk, Zpz_sc00356.1.g00320.1.sm.mkhc, Zpz_sc00769.1.g00140.1.sm.mkhc, Zpz_sc01591.1.g00050.1.sm.mkhc, Zpz_sc00843.1.g00150.1.sm.mk, Zpz_sc04918.1.g00030.1.sm.mk, Zpz_sc00410.1.g00110.1.am.mk, Zpz_sc01305.1.g00190.1.sm.mk, Zpz_sc00055.1.g00660.1.am.mkhc, Zpz_sc01373.1.g00080.1.sm.mkhc, Zpz_sc01744.1.g00050.1.am.mk, Zpz_sc00103.1.g00080.1.am.mk, Zpz_sc02032.1.g00160.1.sm.mkhc,
Zpz_sc04762.1.g00030.1.sm.mk, Zpz_sc00134.1.g00740.1.am.mk, Zpz_sc03531.1.g00040.1.am.mk, Zpz_sc00050.1.g00520.1.am.mk, Zpz_sc00576.1.g00180.1.sm.mkhc, Zpz_sc00525.1.g00010.1.am.mk, Zpz_sc01066.1.g00070.1.am.mk, Zpz_sc00561.1.g00040.1.am.mk, Zpz_sc00721.1.g00090.1.am.mk, Zpz_sc09010.1.g00010.1.am.mk, Zpz_sc00804.1.g00310.1.sm.mkhc, Zpz_sc01201.1.g00220.1.am.mk, Zpz_sc00485.1.g00120.1.am.mk, Zpz_sc01930.1.g00200.1.am.mk, Zpz_sc02750.1.g00030.1.am.mk, Zpz_sc00018.1.g00010.1.am.mk, Zpz_sc00735.1.g00050.1.am.mk, Zpz_sc01966.1.g00070.1.sm.mk, Zpz_sc00369.1.g00100.1.sm.mk, Zpz_sc00661.1.g00370.1.sm.mk, Zpz_sc00015.1.g00940.1.sm.mk, Zpz_sc00787.1.g00100.1.am.mkhc, Zpz_sc01291.1.g00150.1.am.mk, Zpz_sc00536.1.g00160.1.sm.mk, Zpz_sc01139.1.g00010.1.am.mkhc,
Zpz_sc00472.1.g00120.1.am.mk, Zpz_sc04266.1.g00010.1.am.mk, Zpz_sc00658.1.g00150.1.am.mk, Zpz_sc03075.1.g00090.1.sm.mk, Zpz_sc01488.1.g00160.1.am.mk, Zpz_sc00189.1.g00150.1.sm.mk, Zpz_sc01231.1.g00060.1.sm.mk, Zpz_sc00663.1.g00290.1.sm.mkhc, Zpz_sc00873.1.g00080.1.sm.mk, Zpz_sc03114.1.g00070.1.am.mk, Zpz_sc02475.1.g00070.1.sm.mk, Zpz_sc03556.1.g00030.1.sm.mkhc, Zpz_sc04034.1.g00020.1.am.mk, Zpz_sc00047.1.g00220.1.am.mk, Zpz_sc00192.1.g00300.1.sm.mkhc, Zpz_sc02926.1.g00070.1.sm.mkhc, Zpz_sc02069.1.g00120.1.am.mk, Zpz_sc01881.1.g00050.1.am.mkhc, Zpz_sc02690.1.g00050.1.sm.mk, Zpz_sc00475.1.g00210.1.sm.mk, Zpz_sc00032.1.g00620.1.am.mk, Zpz_sc03066.1.g00020.1.am.mkhc, Zpz_sc00403.1.g00210.1.sm.mkhc, Zpz_sc06596.1.g00010.1.sm.mk, Zpz_sc00125.1.g00180.1.sm.mk,
Zpz_sc00086.1.g00500.1.sm.mkhc, Zpz_sc00445.1.g00410.1.sm.mk, Zpz_sc01183.1.g00060.1.am.mk, Zpz_sc00104.1.g00170.1.sm.mkhc, Zpz_sc01731.1.g00110.1.am.mk, Zpz_sc03599.1.g00040.1.am.mk, Zpz_sc02977.1.g00070.1.am.mk, Zpz_sc01987.1.g00090.1.sm.mkhc, Zpz_sc04410.1.g00010.1.am.mkhc, Zpz_sc01480.1.g00150.1.am.mk, Zpz_sc01818.1.g00060.1.sm.mk, Zpz_sc02147.1.g00030.1.am.mk, Zpz_sc00142.1.g00280.1.sm.mkhc, Zpz_sc00555.1.g00080.1.sm.mk, Zpz_sc00180.1.g00270.1.sm.mkhc, Zpz_sc03188.1.g00030.1.am.mkhc, Zpz_sc00190.1.g00050.1.sm.mk, Zpz_sc00169.1.g00430.1.am.mk, Zpz_sc04339.1.g00030.1.am.mk, Zpz_sc02003.1.g00160.1.sm.mk, Zpz_sc01349.1.g00110.1.am.mk, Zpz_sc00094.1.g00200.1.am.mk, Zpz_sc00229.1.g00070.1.sm.mkhc, Zpz_sc00028.1.g00290.1.am.mk, Zpz_sc00995.1.g00160.1.am.mk,
Zpz_sc00236.1.g00290.1.am.mk, Zpz_sc00880.1.g00030.1.am.mk, Zpz_sc00765.1.g00120.1.am.mk, Zpz_sc00048.1.g00500.1.am.mk, Zpz_sc00869.1.g00110.1.sm.mk, Zpz_sc06463.1.g00020.1.sm.mk, Zpz_sc00435.1.g00320.1.am.mk, Zpz_sc00107.1.g00320.1.am.mkhc, Zpz_sc00309.1.g00050.1.am.mk, Zpz_sc03085.1.g00100.1.am.mk, Zpz_sc00471.1.g00360.1.am.mk, Zpz_sc00353.1.g00010.1.am.mk, Zpz_sc01766.1.g00060.1.sm.mk, Zpz_sc03949.1.g00060.1.am.mkhc, Zpz_sc01826.1.g00110.1.sm.mkhc, Zpz_sc01232.1.g00150.1.sm.mk, Zpz_sc00386.1.g00060.1.sm.mk, Zpz_sc02579.1.g00010.1.am.mk, Zpz_sc00045.1.g00760.1.sm.mk, Zpz_sc00257.1.g00130.1.sm.mk, Zpz_sc00846.1.g00030.1.am.mk, Zpz_sc01769.1.g00020.1.am.mkhc, Zpz_sc01363.1.g00010.1.sm.mk, Zpz_sc02630.1.g00050.1.am.mk, Zpz_sc01877.1.g00030.1.sm.mkhc,
Zpz_sc00046.1.g00580.1.sm.mkhc, Zpz_sc07554.1.g00010.1.am.mk, Zpz_sc01019.1.g00080.1.am.mk, Zpz_sc01550.1.g00070.1.sm.mkhc, Zpz_sc00818.1.g00240.1.es.mkhc, Zpz_sc00546.1.g00120.1.es.mkhc, Zpz_sc00375.1.g00440.1.sm.mk, Zpz_sc00566.1.g00060.1.am.mkhc, Zpz_sc04059.1.g00060.1.am.mk, Zpz_sc02456.1.g00100.1.am.mk, Zpz_sc00777.1.g00050.1.am.mk, Zpz_sc02127.1.g00120.1.am.mk, Zpz_sc01836.1.g00020.1.sm.mkhc, Zpz_sc01299.1.g00140.1.sm.mk, Zpz_sc00410.1.g00350.1.sm.mkhc, Zpz_sc00047.1.g00480.1.am.mk, Zpz_sc01900.1.g00210.1.am.mk, Zpz_sc00972.1.g00050.1.sm.mkhc, Zpz_sc02343.1.g00040.1.am.mkhc, Zpz_sc01827.1.g00100.1.am.mk, Zpz_sc00657.1.g00350.1.sm.mkhc, Zpz_sc01207.1.g00030.1.am.mk, Zpz_sc01693.1.g00090.1.am.mk, Zpz_sc01952.1.g00030.1.am.mkhc, Zpz_sc01837.1.g00010.1.am.mk,
Zpz_sc00534.1.g00010.1.am.mkhc, Zpz_sc03633.1.g00010.1.sm.mkhc, Zpz_sc01621.1.g00020.1.sm.mk, Zpz_sc02567.1.g00050.1.sm.mkhc, Zpz_sc01045.1.g00190.1.sm.mkhc, Zpz_sc01687.1.g00080.1.am.mkhc, Zpz_sc00239.1.g00130.1.am.mk, Zpz_sc00199.1.g00130.1.sm.mk, Zpz_sc00917.1.g00160.1.sm.mkhc, Zpz_sc04061.1.g00020.1.am.mk, Zpz_sc04033.1.g00010.1.am.mk, Zpz_sc00001.1.g00530.1.sm.mkhc, Zpz_sc03569.1.g00030.1.am.mk, Zpz_sc00282.1.g00360.1.sm.mkhc, Zpz_sc02714.1.g00010.1.am.mk, Zpz_sc00142.1.g00080.1.am.mk, Zpz_sc00955.1.g00070.1.am.mk, Zpz_sc00088.1.g00130.1.am.mk, Zpz_sc00187.1.g00080.1.am.mk, Zpz_sc00060.1.g00190.1.am.mkhc, Zpz_sc00013.1.g00230.1.am.mkhc, Zpz_sc00823.1.g00010.1.am.mk, Zpz_sc00125.1.g00110.1.sm.mkhc, Zpz_sc02250.1.g00010.1.sm.mkhc, Zpz_sc02249.1.g00070.1.am.mk,
Zpz_sc02625.1.g00030.1.am.mk, Zpz_sc02752.1.g00070.1.am.mk, Zpz_sc00227.1.g00130.1.sm.mk, Zpz_sc01221.1.g00130.1.sm.mkhc, Zpz_sc02553.1.g00010.1.sm.mkhc, Zpz_sc01297.1.g00070.1.am.mk, Zpz_sc00313.1.g00210.1.sm.mk, Zpz_sc00877.1.g00090.1.am.mk, Zpz_sc00813.1.g00050.1.am.mk, Zpz_sc01408.1.g00120.1.sm.mk, Zpz_sc00171.1.g00220.1.am.mk, Zpz_sc00158.1.g00010.1.sm.mk, Zpz_sc00400.1.g00130.1.sm.mkhc, Zpz_sc01154.1.g00020.1.sm.mkhc, Zpz_sc00944.1.g00160.1.am.mkhc, Zpz_sc00756.1.g00080.1.am.mkhc, Zpz_sc00480.1.g00100.1.sm.mkhc, Zpz_sc00403.1.g00040.1.sm.mkhc, Zpz_sc03010.1.g00040.1.sm.mkhc, Zpz_sc03136.1.g00010.1.am.mk, Zpz_sc04812.1.g00030.1.sm.mkhc, Zpz_sc00636.1.g00320.1.sm.mkhc, Zpz_sc00314.1.g00190.1.sm.mk, Zpz_sc00512.1.g00120.1.sm.mkhc, Zpz_sc00079.1.g00140.1.am.mk,
Zpz_sc02817.1.g00030.1.am.mk, Zpz_sc00298.1.g00110.1.am.mk, Zpz_sc01764.1.g00030.1.sm.mk, Zpz_sc00391.1.g00230.1.sm.mkhc, Zpz_sc00020.1.g00790.1.am.mk, Zpz_sc02069.1.g00100.1.sm.mkhc, Zpz_sc01454.1.g00250.1.am.mk, Zpz_sc00168.1.g00290.1.sm.mkhc, Zpz_sc00093.1.g00150.1.am.mk, Zpz_sc00316.1.g00090.1.am.mk, Zpz_sc00347.1.g00300.1.am.mkhc, Zpz_sc00232.1.g00460.1.sm.mkhc, Zpz_sc03229.1.g00010.1.am.mk, Zpz_sc00013.1.g00120.1.am.mkhc, Zpz_sc03965.1.g00010.1.sm.mk, Zpz_sc00543.1.g00020.1.am.mk, Zpz_sc03576.1.g00020.1.sm.mkhc, Zpz_sc03050.1.g00100.1.am.mk, Zpz_sc01374.1.g00080.1.am.mk, Zpz_sc00125.1.g00280.1.am.mkhc, Zpz_sc01431.1.g00240.1.am.mk, Zpz_sc02151.1.g00030.1.sm.mkhc, Zpz_sc00358.1.g00130.1.am.mkhc, Zpz_sc02491.1.g00030.1.sm.mk, Zpz_sc00115.1.g00500.1.am.mk,
Zpz_sc00007.1.g00640.1.am.mkhc, Zpz_sc00282.1.g00040.1.sm.mkhc, Zpz_sc00071.1.g00130.1.am.mk, Zpz_sc00496.1.g00260.1.sm.mkhc, Zpz_sc01087.1.g00230.1.sm.mk, Zpz_sc03028.1.g00070.1.am.mkhc, Zpz_sc01416.1.g00150.1.am.mk, Zpz_sc02952.1.g00030.1.sm.mkhc, Zpz_sc00075.1.g00030.1.am.mk, Zpz_sc00598.1.g00180.1.sm.mk, Zpz_sc00613.1.g00090.1.am.mk, Zpz_sc03298.1.g00060.1.am.mk, Zpz_sc01217.1.g00110.1.am.mk, Zpz_sc01127.1.g00030.1.am.mk, Zpz_sc00740.1.g00350.1.am.mk, Zpz_sc00333.1.g00020.1.am.mk, Zpz_sc02501.1.g00030.1.am.mk, Zpz_sc00026.1.g00860.1.am.mk, Zpz_sc00001.1.g00180.1.sm.mkhc, Zpz_sc04560.1.g00010.1.sm.mk, Zpz_sc00675.1.g00030.1.am.mk, Zpz_sc03184.1.g00040.1.am.mk, Zpz_sc01169.1.g00060.1.am.mk, Zpz_sc00128.1.g00090.1.am.mk, Zpz_sc00630.1.g00060.1.am.mk,
Zpz_sc01488.1.g00060.1.sm.mk, Zpz_sc00629.1.g00160.1.am.mkhc, Zpz_sc00237.1.g00080.1.am.mk, Zpz_sc01853.1.g00090.1.am.mk, Zpz_sc00086.1.g00660.1.am.mk, Zpz_sc01487.1.g00030.1.am.mk, Zpz_sc00787.1.g00220.1.am.mk, Zpz_sc01544.1.g00020.1.am.mk, Zpz_sc00243.1.g00140.1.am.mk, Zpz_sc00073.1.g00210.1.am.mk, Zpz_sc01266.1.g00030.1.am.mk, Zpz_sc03286.1.g00010.1.sm.mkhc, Zpz_sc00220.1.g00030.1.sm.mkhc, Zpz_sc05370.1.g00010.1.am.mk, Zpz_sc06315.1.g00020.1.am.mk, Zpz_sc00355.1.g00110.1.am.mk, Zpz_sc00324.1.g00010.1.am.mk, Zpz_sc01045.1.g00350.1.am.mk, Zpz_sc01038.1.g00040.1.es.mkhc, Zpz_sc03147.1.g00050.1.sm.mkhc, Zpz_sc00794.1.g00030.1.sm.mkhc, Zpz_sc00119.1.g00580.1.am.mk, Zpz_sc05724.1.g00010.1.am.mk, Zpz_sc06675.1.g00010.1.am.mk, Zpz_sc00894.1.g00150.1.sm.mkhc,
Zpz_sc03002.1.g00060.1.am.mk, Zpz_sc04305.1.g00020.1.sm.mk, Zpz_sc04221.1.g00020.1.sm.mkhc, Zpz_sc02144.1.g00030.1.am.mk, Zpz_sc00362.1.g00130.1.am.mkhc, Zpz_sc00867.1.g00140.1.am.mk, Zpz_sc00418.1.g00310.1.sm.mk, Zpz_sc03556.1.g00040.1.am.mkhc, Zpz_sc01328.1.g00020.1.sm.mk, Zpz_sc01006.1.g00210.1.am.mk, Zpz_sc00668.1.g00160.1.sm.mk, Zpz_sc00332.1.g00120.1.sm.mk, Zpz_sc01130.1.g00140.1.sm.mk, Zpz_sc00240.1.g00280.1.sm.mk, Zpz_sc02815.1.g00010.1.sm.mk, Zpz_sc02121.1.g00050.1.am.mk, Zpz_sc01971.1.g00090.1.sm.mk, Zpz_sc00645.1.g00130.1.am.mk, Zpz_sc01595.1.g00080.1.am.mk, Zpz_sc00859.1.g00190.1.am.mk, Zpz_sc01955.1.g00080.1.am.mk, Zpz_sc00702.1.g00020.1.am.mk, Zpz_sc01529.1.g00060.1.am.mk, Zpz_sc00593.1.g00100.1.am.mk, Zpz_sc02156.1.g00100.1.am.mk,
Zpz_sc00127.1.g00340.1.am.mk, Zpz_sc03141.1.g00070.1.es.mkhc, Zpz_sc00849.1.g00120.1.sm.mkhc, Zpz_sc00023.1.g00130.1.am.mkhc, Zpz_sc00613.1.g00040.1.sm.mk, Zpz_sc00101.1.g00180.1.am.mk, Zpz_sc00258.1.g00270.1.am.mk, Zpz_sc03821.1.g00020.1.am.mk, Zpz_sc00008.1.g00520.1.am.mk, Zpz_sc01194.1.g00050.1.am.mk, Zpz_sc04918.1.g00010.1.am.mk, Zpz_sc00458.1.g00110.1.sm.mk, Zpz_sc02042.1.g00020.1.am.mk, Zpz_sc00019.1.g00590.1.sm.mk, Zpz_sc00037.1.g00130.1.sm.mk, Zpz_sc00401.1.g00020.1.sm.mk, Zpz_sc01077.1.g00080.1.am.mk, Zpz_sc00481.1.g00190.1.sm.mkhc, Zpz_sc01670.1.g00030.1.sm.mkhc, Zpz_sc00339.1.g00170.1.sm.mkhc, Zpz_sc00307.1.g00180.1.am.mk, Zpz_sc01619.1.g00010.1.am.mk, Zpz_sc03172.1.g00030.1.sm.mk, Zpz_sc01429.1.g00190.1.sm.mkhc, Zpz_sc01906.1.g00020.1.am.mk,
Zpz_sc00836.1.g00030.1.sm.mkhc, Zpz_sc02532.1.g00030.1.am.mk, Zpz_sc00142.1.g00050.1.am.mkhc, Zpz_sc02068.1.g00060.1.sm.mk, Zpz_sc00084.1.g00380.1.am.mk, Zpz_sc02060.1.g00110.1.sm.mkhc, Zpz_sc00396.1.g00030.1.am.mk, Zpz_sc01717.1.g00150.1.sm.mkhc, Zpz_sc00579.1.g00230.1.am.mkhc, Zpz_sc00027.1.g00370.1.sm.mk, Zpz_sc03978.1.g00020.1.am.mk, Zpz_sc03859.1.g00010.1.am.mk, Zpz_sc02243.1.g00060.1.sm.mkhc, Zpz_sc00981.1.g00050.1.am.mk, Zpz_sc00440.1.g00110.1.am.mk, Zpz_sc00155.1.g00570.1.sm.mk, Zpz_sc03377.1.g00010.1.sm.mkhc, Zpz_sc04032.1.g00040.1.sm.mkhc, Zpz_sc02083.1.g00070.1.am.mk, Zpz_sc00744.1.g00040.1.am.mk, Zpz_sc00438.1.g00250.1.sm.mk, Zpz_sc00125.1.g00170.1.sm.mk, Zpz_sc05010.1.g00050.1.am.mk, Zpz_sc08419.1.g00010.1.am.mk, Zpz_sc01946.1.g00040.1.sm.mkhc,
Zpz_sc01041.1.g00180.1.sm.mkhc, Zpz_sc03791.1.g00050.1.am.mk, Zpz_sc00335.1.g00100.1.am.mk, Zpz_sc01549.1.g00050.1.am.mk, Zpz_sc01067.1.g00280.1.am.mk, Zpz_sc00304.1.g00100.1.sm.mk, Zpz_sc02521.1.g00040.1.sm.mkhc, Zpz_sc01247.1.g00140.1.sm.mkhc, Zpz_sc00407.1.g00150.1.am.mk, Zpz_sc00020.1.g00570.1.sm.mkhc, Zpz_sc02618.1.g00080.1.am.mk, Zpz_sc00245.1.g00130.1.sm.mk, Zpz_sc01497.1.g00040.1.am.mk, Zpz_sc01401.1.g00120.1.am.mk, Zpz_sc01238.1.g00130.1.sm.mk, Zpz_sc00579.1.g00010.1.sm.mk, Zpz_sc00562.1.g00090.1.am.mk, Zpz_sc00083.1.g00300.1.am.mk, Zpz_sc00181.1.g00220.1.sm.mk, Zpz_sc01466.1.g00140.1.sm.mk, Zpz_sc00448.1.g00130.1.sm.mkhc, Zpz_sc05221.1.g00010.1.am.mk, Zpz_sc05436.1.g00010.1.am.mk, Zpz_sc01396.1.g00040.1.am.mk, Zpz_sc05912.1.g00010.1.am.mk,
Zpz_sc02756.1.g00040.1.sm.mkhc, Zpz_sc03472.1.g00030.1.am.mk, Zpz_sc01807.1.g00140.1.sm.mk, Zpz_sc04509.1.g00020.1.am.mk, Zpz_sc00780.1.g00080.1.sm.mkhc, Zpz_sc01631.1.g00110.1.am.mk, Zpz_sc03699.1.g00070.1.am.mkhc, Zpz_sc00524.1.g00210.1.am.mk, Zpz_sc02998.1.g00070.1.am.mk, Zpz_sc00942.1.g00050.1.sm.mkhc, Zpz_sc00064.1.g00430.1.sm.mkhc, Zpz_sc03002.1.g00070.1.am.mkhc, Zpz_sc01838.1.g00140.1.es.mkhc, Zpz_sc00954.1.g00210.1.sm.mk, Zpz_sc03512.1.g00010.1.sm.mk, Zpz_sc00083.1.g00220.1.am.mk, Zpz_sc00043.1.g00080.1.am.mk, Zpz_sc06640.1.g00010.1.am.mk, Zpz_sc00050.1.g00600.1.am.mk, Zpz_sc00242.1.g00150.1.sm.mk, Zpz_sc00040.1.g00540.1.sm.mk, Zpz_sc01414.1.g00090.1.am.mk, Zpz_sc00119.1.g00130.1.am.mk, Zpz_sc02686.1.g00030.1.am.mk, Zpz_sc01301.1.g00020.1.am.mk,
Zpz_sc03031.1.g00030.1.am.mk, Zpz_sc02452.1.g00050.1.sm.mkhc, Zpz_sc03062.1.g00070.1.am.mkhc, Zpz_sc04143.1.g00010.1.sm.mk, Zpz_sc00142.1.g00370.1.sm.mk, Zpz_sc04150.1.g00060.1.am.mkhc, Zpz_sc00589.1.g00190.1.sm.mk, Zpz_sc00878.1.g00140.1.es.mkhc, Zpz_sc00261.1.g00180.1.am.mk, Zpz_sc01681.1.g00160.1.am.mkhc, Zpz_sc01184.1.g00020.1.sm.mkhc, Zpz_sc03028.1.g00060.1.am.mk, Zpz_sc01078.1.g00120.1.am.mk, Zpz_sc01431.1.g00100.1.am.mk, Zpz_sc00595.1.g00280.1.sm.mk, Zpz_sc03144.1.g00060.1.am.mk, Zpz_sc07840.1.g00010.1.am.mk, Zpz_sc00076.1.g00020.1.am.mk, Zpz_sc01612.1.g00200.1.sm.mkhc, Zpz_sc05229.1.g00010.1.am.mk, Zpz_sc01074.1.g00210.1.am.mk, Zpz_sc00845.1.g00010.1.am.mk, Zpz_sc06734.1.g00010.1.am.mk, Zpz_sc03711.1.g00030.1.sm.mkhc, Zpz_sc04004.1.g00030.1.sm.mkhc,
Zpz_sc03678.1.g00060.1.am.mk, Zpz_sc00266.1.g00120.1.am.mk, Zpz_sc03606.1.g00020.1.sm.mk, Zpz_sc00316.1.g00460.1.am.mk, Zpz_sc00787.1.g00060.1.es.mkhc, Zpz_sc02908.1.g00030.1.am.mk, Zpz_sc01256.1.g00140.1.sm.mkhc, Zpz_sc00475.1.g00070.1.sm.mk, Zpz_sc00052.1.g00030.1.am.mk, Zpz_sc00268.1.g00160.1.sm.mkhc, Zpz_sc03267.1.g00010.1.am.mk, Zpz_sc00145.1.g00070.1.am.mk, Zpz_sc00187.1.g00630.1.am.mk, Zpz_sc01485.1.g00170.1.am.mk, Zpz_sc00991.1.g00090.1.am.mk, Zpz_sc01531.1.g00040.1.am.mkhc, Zpz_sc00549.1.g00210.1.am.mk, Zpz_sc03510.1.g00070.1.am.mk, Zpz_sc00241.1.g00170.1.am.mk, Zpz_sc01335.1.g00030.1.am.mk, Zpz_sc01492.1.g00030.1.am.mk, Zpz_sc00591.1.g00140.1.am.mk, Zpz_sc00492.1.g00110.1.am.mk, Zpz_sc00509.1.g00270.1.sm.mk, Zpz_sc00758.1.g00120.1.am.mk,
Zpz_sc00609.1.g00140.1.am.mk, Zpz_sc00266.1.g00380.1.sm.mkhc, Zpz_sc02961.1.g00030.1.sm.mkhc, Zpz_sc00983.1.g00080.1.am.mkhc, Zpz_sc01241.1.g00240.1.sm.mkhc, Zpz_sc02167.1.g00130.1.sm.mk, Zpz_sc00387.1.g00200.1.am.mk, Zpz_sc00031.1.g00400.1.sm.mkhc, Zpz_sc00597.1.g00140.1.am.mk, Zpz_sc00486.1.g00100.1.sm.mkhc, Zpz_sc00624.1.g00050.1.sm.mkhc, Zpz_sc00060.1.g00760.1.am.mk, Zpz_sc01757.1.g00010.1.am.mk, Zpz_sc01853.1.g00070.1.am.mk, Zpz_sc04068.1.g00020.1.am.mk, Zpz_sc03549.1.g00040.1.am.mk, Zpz_sc00368.1.g00320.1.sm.mkhc, Zpz_sc00220.1.g00190.1.sm.mk, Zpz_sc01377.1.g00110.1.am.mk, Zpz_sc00074.1.g00560.1.sm.mk, Zpz_sc01212.1.g00230.1.am.mk, Zpz_sc00886.1.g00110.1.am.mk, Zpz_sc02209.1.g00030.1.am.mk, Zpz_sc01590.1.g00020.1.sm.mk, Zpz_sc01414.1.g00100.1.am.mk,
Zpz_sc06930.1.g00010.1.am.mk, Zpz_sc01694.1.g00070.1.sm.mkhc, Zpz_sc04095.1.g00020.1.am.mk, Zpz_sc04549.1.g00020.1.am.mk, Zpz_sc03804.1.g00050.1.am.mk, Zpz_sc00056.1.g00060.1.sm.mk, Zpz_sc01135.1.g00020.1.am.mk, Zpz_sc01492.1.g00010.1.am.mkhc, Zpz_sc05181.1.g00020.1.am.mk, Zpz_sc00049.1.g00270.1.sm.mkhc, Zpz_sc00703.1.g00070.1.sm.mkhc, Zpz_sc02954.1.g00070.1.am.mk, Zpz_sc01046.1.g00080.1.am.mk, Zpz_sc03675.1.g00060.1.am.mk, Zpz_sc04477.1.g00010.1.am.mk, Zpz_sc01894.1.g00150.1.am.mk, Zpz_sc01470.1.g00040.1.sm.mk, Zpz_sc02297.1.g00030.1.sm.mk, Zpz_sc00748.1.g00060.1.am.mk, Zpz_sc02090.1.g00010.1.sm.mk, Zpz_sc03449.1.g00070.1.sm.mkhc, Zpz_sc00251.1.g00300.1.am.mk, Zpz_sc00917.1.g00100.1.am.mk, Zpz_sc03886.1.g00010.1.am.mk, Zpz_sc00484.1.g00210.1.am.mk,
Zpz_sc01786.1.g00010.1.am.mk, Zpz_sc00048.1.g00160.1.am.mk, Zpz_sc00686.1.g00280.1.sm.mk, Zpz_sc04092.1.g00010.1.am.mk, Zpz_sc03555.1.g00020.1.am.mk, Zpz_sc02377.1.g00050.1.am.mk, Zpz_sc00688.1.g00110.1.sm.mkhc, Zpz_sc08608.1.g00010.1.am.mk, Zpz_sc01956.1.g00030.1.am.mk, Zpz_sc03163.1.g00030.1.am.mk, Zpz_sc00995.1.g00110.1.sm.mk, Zpz_sc00480.1.g00030.1.am.mk, Zpz_sc01624.1.g00080.1.sm.mkhc, Zpz_sc00444.1.g00260.1.sm.mkhc, Zpz_sc04201.1.g00020.1.am.mkhc, Zpz_sc00439.1.g00130.1.am.mk, Zpz_sc00006.1.g00210.1.am.mkhc, Zpz_sc05118.1.g00010.1.am.mk, Zpz_sc01295.1.g00040.1.am.mk, Zpz_sc00026.1.g01180.1.sm.mk, Zpz_sc00585.1.g00210.1.am.mk, Zpz_sc00362.1.g00060.1.am.mk, Zpz_sc07454.1.g00010.1.am.mk, Zpz_sc01145.1.g00200.1.am.mk, Zpz_sc00636.1.g00330.1.am.mk,
Zpz_sc02231.1.g00040.1.sm.mk, Zpz_sc02852.1.g00030.1.am.mk, Zpz_sc01828.1.g00050.1.sm.mk, Zpz_sc00016.1.g00490.1.sm.mkhc, Zpz_sc01292.1.g00030.1.sm.mk, Zpz_sc00101.1.g00270.1.am.mk, Zpz_sc04903.1.g00040.1.sm.mkhc, Zpz_sc03135.1.g00090.1.sm.mkhc, Zpz_sc01029.1.g00020.1.sm.mkhc, Zpz_sc01841.1.g00020.1.am.mk, Zpz_sc02076.1.g00030.1.am.mk, Zpz_sc01646.1.g00110.1.sm.mk, Zpz_sc00047.1.g00230.1.sm.mkhc, Zpz_sc00916.1.g00080.1.sm.mk, Zpz_sc00155.1.g00140.1.sm.mk, Zpz_sc00150.1.g00490.1.es.mkhc, Zpz_sc02114.1.g00010.1.es.mkhc, Zpz_sc00237.1.g00130.1.sm.mkhc, Zpz_sc00285.1.g00070.1.am.mk, Zpz_sc00197.1.g00090.1.am.mk, Zpz_sc01478.1.g00130.1.sm.mkhc, Zpz_sc01063.1.g00030.1.am.mk, Zpz_sc00031.1.g00510.1.am.mk, Zpz_sc00149.1.g00680.1.sm.mkhc, Zpz_sc02717.1.g00130.1.am.mk

Regulon: Zpz_sc00110.1.g00170.1.am.mk targets
